Propanoate metabolism in Guopingia tenuis
Subsystem of 2763656.3 (emmamglass/ProbioticsAndWomensHealth), a genome-scale metabolic model of Guopingia tenuis. It holds 8 reactions and 10 genes.
The model file names no subsystems; reactions are grouped by the subsystem or pathway that their identifiers have in BiGG, VMH, KEGG or MetaCyc, so a group may be only a fragment of its pathway.
Gene identifiers with a prefix, such as rch:RUM_09930, appear to be sequence matches in KEGG and can belong to other species.

reaction | equation | compartment | EC | gene rule | PMID
ATP:propanoate adenyltransferase | Propionate + ATP => Propionyladenylate + PPi | cytosol | 6.2.1.1, 6.2.1.17 | rch:RUM_09930 or cmiu:B1H56_04770 or cmiu:B1H56_13645 | -
Propionyladenylate:Coa Propionyltransferase | CoA + Propionyladenylate <=> AMP + H+ + Propionyl-CoA | cytosol | 6.2.1.1, 6.2.1.17 | rch:RUM_09930 or cmiu:B1H56_04770 or cmiu:B1H56_13645 | -
2-Oxobutanoate formate lyase | CoA + 2-Oxobutyrate <=> Formate + Propionyl-CoA | cytosol | 2.3.1.-, 2.3.1.54 | csep:CP523_00475 | -
Lactoyl-Coa:Propanoate Coa-Transferase | Lactoyl-CoA + Propionate <=> L-Lactate + Propionyl-CoA | cytosol | 2.8.3.-, 2.8.3.1 | capr:EQM14_06450 | -
PTAALT-RXN | Phosphate + Propionyl-CoA <=> Propionyl phosphate + CoA | cytosol | 2.3.1.-, 2.3.1.222, 2.3.1.8 | cmiu:B1H56_03345 | -
ATP:propanoate phosphotransferase | ATP + Propionate <=> ADP + Propionyl phosphate | cytosol | 2.7.2.1, 2.7.2.15 | cmiu:B1H56_03350 | -
R02528 | 2-Oxopropanal + NADPH + H+ <=> Acetol + NADP | cytosol | 1.1.1.- | sult:FA592_04555 | -
2-Hydroxybutyrate:NAD+ oxidoreductase | 2-Hydroxybutyrate + NAD <=> NADH + H+ + 2-Oxobutyrate | cytosol | 1.1.1.27 | tbe:Trebr_2038 or rgn:RGna_09990 | -

Genes: rch:RUM_09930, cmiu:B1H56_04770, cmiu:B1H56_13645, csep:CP523_00475, sult:FA592_04555, capr:EQM14_06450, cmiu:B1H56_03345, tbe:Trebr_2038, rgn:RGna_09990, cmiu:B1H56_03350